Organism: Brassica rapa
Source: MapMan bin assignment (PLAZA 5.0)

Demethylase (3):
BraA01t00251Z, BraA06t23612Z, BraA07t28094Z

Demethylase (2):
BraA09t35875Z, BraA05t19001Z

MapMan bin: RNA processing > RNA modification > mRNA methylation > N6-methyladenosine demethylation
Identifier: 16.5.8.3
Parent bin: RNA processing > RNA modification > mRNA methylation
Child terms with annotated genes: RNA processing > RNA modification > mRNA methylation > N6-methyladenosine demethylation > demethylase (ALKBH9) (3); RNA processing > RNA modification > mRNA methylation > N6-methyladenosine demethylation > demethylase (ALKBH10) (2)
